EMBL GEMs Carnobacterium alterfunditum DSM 5972 pf4: Galactose metabolism
Organism: Carnobacterium alterfunditum DSM 5972 pf4
5 reactions and 1 gene.
The model file names no subsystems; reactions are grouped by the subsystem or pathway that their identifiers have in BiGG, VMH, KEGG or MetaCyc, so a group may be only a fragment of its pathway.

- H2O + Lactose-6-phosphate -> D-Glucose + D-Galactose 6-phosphate in the cytosol. 6-phospho-beta-galactosidase, encoded by WP_034546442.1.
- D-Galactose 6-phosphate <-> D-Tagatose 6-phosphate in the cytosol. Galactose-6-phosphate isomerase, no gene assigned.
- Alpha-D-Galactose 1-phosphate + H+ + UTP <-> Diphosphate + UDPgalactose in the cytosol. Galactose 1 phosphate uridylyltransferase (EC 2.7.7.64), no gene assigned.
- H2O + Tryptophanyl-beta-D-glucuronide -> D-Glucuronate + H+ + L-Tryptophan in the cytosol. Beta-glucuronidase (tryptophanyl), no gene assigned.
- L-Tryptophan + UDP-D-glucuronate <-> UDP + Tryptophanyl-beta-D-glucuronide in the cytosol. Glucuronosyltransferase (tryptophanyl), no gene assigned.